Valine, leucine, and isoleucine metabolism in Pseudoalteromonas piscicida DE2 B
Subsystem of EMBL GEMs Pseudoalteromonas piscicida DE2 B, a genome-scale metabolic model of Pseudoalteromonas piscicida DE2 B. It holds 20 reactions and 17 genes.
The model file names no subsystems; reactions are grouped by the subsystem or pathway that their identifiers have in BiGG, VMH, KEGG or MetaCyc, so a group may be only a fragment of its pathway.

- H2O + (S)-3-Hydroxyisobutyryl-CoA → CoA + H+ + 3-Hydroxy-2-methylpropanoate in the cytosol. 3-hydroxyisobutyryl-CoA hydrolase (EC 3.1.2.4), no gene assigned.
- NAD+ + 3-Hydroxy-2-methylpropanoate → H+ + NADH + (S)-Methylmalonate semialdehyde in the cytosol. 3-hydroxyisobutyrate dehydrogenase (EC 1.1.1.35), encoded by WP_088530790.1.
- H+ + 2 Pyruvate → (S)-2-Acetolactate + CO2 in the cytosol. Acetolactate synthase (EC 2.2.1.6), encoded by (ilvM [WP_010376329_1] and WP_088529628.1) or (WP_010605491.1 and WP_088532636.1).
- (R)-2,3-Dihydroxy-3-methylbutanoate + NADP+ ⇌ (S)-2-Acetolactate + H+ + NADPH in the cytosol. Ketol-acid reductoisomerase (2,3-dihydroxy-3-methylbutanoate) (EC 1.1.1.86), encoded by WP_088530332.1.
- O2 + 2 Isobutyryl-CoA → 2 H2O + 2 2-Methylprop-2-enoyl-CoA in the cytosol. Acyl CoA dehydrogenase  isobutyryl CoA (EC 1.3.99.2), encoded by PPIS_RS06265 [WP_010378631_1].
- (R)-2,3-Dihydroxy-3-methylbutanoate → 3-Methyl-2-oxobutanoate + H2O in the cytosol. Dihydroxy-acid dehydratase (2,3-dihydroxy-3-methylbutanoate) (EC 4.2.1.9), encoded by PPIS_RS08225 [WP_010371199_1] or WP_088529629.1.
- 3-Methyl-2-oxobutanoate + Acetyl-CoA + H2O → 3-Carboxy-3-hydroxy-4-methylpentanoate + CoA + H+ in the cytosol. 2-isopropylmalate synthase (EC 2.3.3.13), encoded by WP_088532227.1.
- 2-Isopropylmaleate + H2O ⇌ 3-Carboxy-3-hydroxy-4-methylpentanoate in the cytosol. 2-isopropylmalate hydratase (EC 4.2.1.33), encoded by WP_088529536.1 and WP_088529537.1.
- H2O + NAD+ + L-Valine ⇌ 3-Methyl-2-oxobutanoate + H+ + NADH + Ammonium in the cytosol. Valine dehydrogenase (EC 1.4.1.23, 1.4.1.9), encoded by WP_088530984.1.
- 2-Oxoglutarate + L-Valine ⇌ 3-Methyl-2-oxobutanoate + L-Glutamate in the cytosol. Valine transaminase (EC 2.6.1.6), encoded by WP_010607766.1.
- 2-Oxoglutarate + L-Isoleucine ⇌ (S)-3-Methyl-2-oxopentanoate + L-Glutamate in the cytosol. Isoleucine transaminase (EC 2.6.1.42), encoded by WP_010607766.1.
- 4-Methyl-2-oxopentanoate + L-Glutamate → 2-Oxoglutarate + L-Leucine in the cytosol. Leucine transaminase (irreversible) (EC 2.6.1.67), encoded by WP_010607766.1.
- H2O + L-Leucine + NAD+ ⇌ 4-Methyl-2-oxopentanoate + H+ + NADH + Ammonium in the cytosol. L leucine dehydrogenase (EC 1.4.1.9), encoded by WP_088530984.1.
- 3-Carboxy-2-hydroxy-4-methylpentanoate + NAD+ → 3-Carboxy-4-methyl-2-oxopentanoate + H+ + NADH in the cytosol. 3-isopropylmalate dehydrogenase (EC 1.1.1.85), encoded by WP_010604310.1.
- 3-Carboxy-4-methyl-2-oxopentanoate + H+ → 4-Methyl-2-oxopentanoate + CO2 in the cytosol. 2-Oxo-4-methyl-3-carboxypentanoate decarboxylation (EC 1.1.1.85), encoded by WP_010604310.1 (can also be spontaneous).
- 3-Carboxy-2-hydroxy-4-methylpentanoate ⇌ 2-Isopropylmaleate + H2O in the cytosol. 3-isopropylmalate dehydratase (EC 4.2.1.33), encoded by WP_088529536.1 and WP_088529537.1.
- L-Threonine → 2-Oxobutanoate + Ammonium in the cytosol. L-threonine deaminase (EC 4.3.1.19), encoded by WP_088529630.1 or WP_088530987.1.
- 2-Oxobutanoate + H+ + Pyruvate → (S)-2-Aceto-2-hydroxybutanoate + CO2 in the cytosol. 2-aceto-2-hydroxybutanoate synthase (EC 2.2.1.6), encoded by (ilvM [WP_010376329_1] and WP_088529628.1) or (WP_010605491.1 and WP_088532636.1).
- (S)-2-Aceto-2-hydroxybutanoate + H+ + NADPH ⇌ (R)-2,3-Dihydroxy-3-methylpentanoate + NADP+ in the cytosol. Ketol-acid reductoisomerase (2-Acetolactate) (EC 1.1.1.86), encoded by WP_088530332.1.
- (R)-2,3-Dihydroxy-3-methylpentanoate → (S)-3-Methyl-2-oxopentanoate + H2O in the cytosol. Dihydroxy-acid dehydratase (2,3-dihydroxy-3-methylpentanoate) (EC 4.2.1.9), encoded by PPIS_RS08225 [WP_010371199_1] or WP_088529629.1.

Genes: ilvM, WP_088529628.1, WP_010605491.1, WP_088532636.1, PPIS_RS06265, PPIS_RS08225, WP_088529629.1, WP_088530790.1, WP_010607766.1, WP_010604310.1, WP_088529536.1, WP_088529537.1, WP_088532227.1, WP_088530332.1, WP_088530984.1, WP_088529630.1, WP_088530987.1